L-arginine degradation via ADI pathway in Metamycoplasma orale

Class: Amino-acid degradation. Proteins placed by automatic annotation (unreviewed entries).

Sub-pathway: carbamoyl phosphate from L-arginine
Step 1 of 2: arginine deiminase (EC 3.5.3.6). Genes: arcA (NCTC10112_00227, A0A448ZW19)
  L-arginine + H2O = L-citrulline + NH4(+) [RHEA:19597]
